beta-Alanine metabolism - Acetobacter persici
KEGG pathway aper00410
Organism: Acetobacter persici (Prokaryotes > Bacteria > Alphaproteobacteria > Acetobacter)
Projected from a reference pathway through KEGG orthologs, so not all of it need apply to this organism.
Class: Metabolism > Metabolism of other amino acids

Reactions
  3-Oxopropanoate => Acetyl-CoA. 3-Oxopropanoate + CoA + NAD+ <=> Acetyl-CoA + CO2 + NADH + H+ (R00705, EC 1.2.1.18, 1.2.1.27). Catalysed by malonate-semialdehyde dehydrogenase (acetylating) / methylmalonate-semialdehyde dehydrogenase: A0U91_11645.
  3-Oxopropanoate => Acetyl-CoA. 3-Oxopropanoate + CoA + NADP+ <=> Acetyl-CoA + CO2 + NADPH + H+ (R00706, EC 1.2.1.18). Catalysed by malonate-semialdehyde dehydrogenase (acetylating) / methylmalonate-semialdehyde dehydrogenase: A0U91_11645.
  beta-Alanine <=> 3-Oxopropanoate. beta-Alanine + 2-Oxoglutarate <=> 3-Oxopropanoate + L-Glutamate (R00908, EC 2.6.1.19). Catalysed by 4-aminobutyrate aminotransferase / (S)-3-amino-2-methylpropionate transaminase / 5-aminovalerate transaminase: A0U91_06260.
  beta-Alanine => Pantothenate. ATP + (R)-Pantoate + beta-Alanine <=> AMP + Diphosphate + Pantothenate (R02473, EC 6.3.2.1). Catalysed by pantoate--beta-alanine ligase: A0U91_12260.
